Lipids in Tenacibaculum dicentrarchi AY7486TD
Subsystem of EMBL GEMs Tenacibaculum dicentrarchi AY7486TD, a genome-scale metabolic model of Tenacibaculum dicentrarchi AY7486TD. It holds 7 reactions and 7 genes.
The model file names no subsystems; reactions are grouped by the subsystem or pathway that their identifiers have in BiGG, VMH, KEGG or MetaCyc, so a group may be only a fragment of its pathway.

1. Acetyl CoA C acyltransferase  decanoyl CoA (ACACT5r_1), EC 2.3.1.16
   Acetyl-CoA + Decanoyl CoA ⇌ 3-Oxododecanoyl-CoA + Coenzyme A  (cytosol)
   Genes: WP_058885631.1

2. Acetyl CoA C acyltransferase  dodecanoyl CoA (ACACT6r_1)
   Acetyl-CoA + Dodecanoyl CoA n C120CoA ⇌ 3-Oxotetradecanoyl-CoA + Coenzyme A  (cytosol)
   Genes: WP_058885631.1

3. Acyl CoA dehydrogenase  2 methylbutnoyl CoA (ACOAD20), EC 1.3.99.2
   O2 + 2 2-Methylbutanoyl-CoA → 2 H2O + 2 Trans-2-Methylbut-2-enoyl-CoA  (cytosol)
   Genes: WP_058885604.1 or WP_058885632.1

4. Acyl CoA dehydrogenase  decanoyl CoA (ACOAD4_1), EC 1.1.1, 1.3.99.3
   Nicotinamide adenine dinucleotide + Decanoyl CoA ⇌ Trans-Dec-2-enoyl-CoA + H+ + Nicotinamide adenine dinucleotide - reduced  (cytosol)
   Genes: WP_058884346.1

5. Acyl CoA dehydrogenase  dodecanoyl CoA (ACOAD5_1)
   Nicotinamide adenine dinucleotide + Dodecanoyl CoA n C120CoA ⇌ H+ + Nicotinamide adenine dinucleotide - reduced + Trans Dodec 2 enoyl CoA  (cytosol)
   Genes: WP_058884346.1

6. 3 hydroxyacyl CoA dehydrogenase (HACOADr)
   Nicotinamide adenine dinucleotide + 3-Hydroxy-2-methylpropanoate → H+ + Nicotinamide adenine dinucleotide - reduced + S Methylmalonate semialdehyde  (cytosol)
   Genes: WP_058885630.1

7. B-ketoacyl synthetase (n-C14:0) (KAS2), EC 2.3.1.41
   Acetyl-CoA + 17 H+ + 6 Malonyl-CoA + 12 Nicotinamide adenine dinucleotide phosphate - reduced → 6 CO2 + 7 Coenzyme A + 5 H2O + 12 Nicotinamide adenine dinucleotide phosphate + Tetradecanoate (n-C14:0)  (cytosol)
   Genes: WP_058885937.1 and WP_058886284.1